Peptidoglycan biosynthesis in Sphingomonas paeninsulae

Class: Cell wall biogenesis. Proteins placed by automatic annotation (unreviewed entries).

Member: UDP-N-acetylmuramate dehydrogenase (EC 1.3.1.98). Genes: murB (D3Y57_15980, A0A494TIJ2)
  UDP-N-acetyl-alpha-D-muramate + NADP(+) = UDP-N-acetyl-3-O-(1-carboxyvinyl)-alpha-D-glucosamine + NADPH + H(+) [RHEA:12248]
Member: UDP-N-acetylmuramoyl-L-alanine--D-glutamate ligase (EC 6.3.2.9). Genes: murD (D3Y57_15960, A0A494TNU2)
  UDP-N-acetyl-alpha-D-muramoyl-L-alanine + D-glutamate + ATP = UDP-N-acetyl-alpha-D-muramoyl-L-alanyl-D-glutamate + ADP + phosphate + H(+) [RHEA:16429]
Member: UDP-N-acetylglucosamine 1-carboxyvinyltransferase (EC 2.5.1.7). Genes: murA (D3Y57_13990, A0A494TIN9)
  phosphoenolpyruvate + UDP-N-acetyl-alpha-D-glucosamine = UDP-N-acetyl-3-O-(1-carboxyvinyl)-alpha-D-glucosamine + phosphate [RHEA:18681]
Member: UDP-N-acetylmuramate--L-alanine ligase (EC 6.3.2.8). Genes: murC (D3Y57_15975, A0A494TMR9)
  UDP-N-acetyl-alpha-D-muramate + L-alanine + ATP = UDP-N-acetyl-alpha-D-muramoyl-L-alanine + ADP + phosphate + H(+) [RHEA:23372]
Member: UDP-N-acetylmuramoyl-L-alanyl-D-glutamate--2,6-diaminopimelate ligase (EC 6.3.2.13). Genes: murE (D3Y57_15945, A0A494TMV2)
  UDP-N-acetyl-alpha-D-muramoyl-L-alanyl-D-glutamate + meso-2,6-diaminopimelate + ATP = UDP-N-acetyl-alpha-D-muramoyl-L-alanyl-gamma-D-glutamyl-meso-2,6-diaminopimelate + ADP + phosphate + H(+) [RHEA:23676]
Member: peptidoglycan glycosyltransferase (EC 2.4.99.28). Genes: pbpC (D3Y57_12560, A0A494TB77), mtgA (D3Y57_18550, A0A494TDF4), D3Y57_09595 (A0A494TK40), D3Y57_11910 (A0A494TM83), D3Y57_12420 (A0A494TNF2), rodA (D3Y57_19720, A0A494TPM1)
  [GlcNAc-(1->4)-Mur2Ac(oyl-L-Ala-gamma-D-Glu-L-Lys-D-Ala-D-Ala)](n)-di-trans,octa-cis-undecaprenyl diphosphate + beta-D-GlcNAc-(1->4)-Mur2Ac(oyl-L-Ala-gamma-D-Glu-L-Lys-D-Ala-D-Ala)-di-trans,octa-cis-undecaprenyl diphosphate = [GlcNAc-(1->4)-Mur2Ac(oyl-L-Ala-gamma-D-Glu-L-Lys-D-Ala-D-Ala)](n+1)-di-trans,octa-cis-undecaprenyl diphosphate + di-trans,octa-cis-undecaprenyl diphosphate + H(+) [RHEA:23708]
Member: UDP-N-acetylmuramoyl-tripeptide--D-alanyl-D-alanine ligase (EC 6.3.2.10). Genes: murF (D3Y57_15950, A0A494TCH0)
  D-alanyl-D-alanine + UDP-N-acetyl-alpha-D-muramoyl-L-alanyl-gamma-D-glutamyl-meso-2,6-diaminopimelate + ATP = UDP-N-acetyl-alpha-D-muramoyl-L-alanyl-gamma-D-glutamyl-meso-2,6-diaminopimeloyl-D-alanyl-D-alanine + ADP + phosphate + H(+) [RHEA:28374]
Member: undecaprenyldiphospho-muramoylpentapeptide beta-N-acetylglucosaminyltransferase (EC 2.4.1.227). Genes: murG (D3Y57_15970, A0A494TD59)
  di-trans,octa-cis-undecaprenyl diphospho-N-acetyl-alpha-D-muramoyl-L-alanyl-D-glutamyl-meso-2,6-diaminopimeloyl-D-alanyl-D-alanine + UDP-N-acetyl-alpha-D-glucosamine = di-trans,octa-cis-undecaprenyl diphospho-[N-acetyl-alpha-D-glucosaminyl-(1->4)]-N-acetyl-alpha-D-muramoyl-L-alanyl-D-glutamyl-meso-2,6-diaminopimeloyl-D-alanyl-D-alanine + UDP + H(+) [RHEA:31227]
Other members. Genes: D3Y57_02740 (A0A494T6M4), D3Y57_06790 (A0A494TE54), murJ (D3Y57_07870, A0A494TF15), D3Y57_06295 (A0A494TIP7), D3Y57_14840 (A0A494TKH2), D3Y57_14855 (A0A494TPH7)
